# Tp57577_TGAC_v2_gene6651 targets

Organism: Trifolium pratense
Source: PlantRegMap
Method: promoter scan with the factor's binding motif, no further support

Genes with the motif in their promoter (440):
Tp57577_TGAC_v2_gene10049, Tp57577_TGAC_v2_gene10090, Tp57577_TGAC_v2_gene10135, Tp57577_TGAC_v2_gene10195, Tp57577_TGAC_v2_gene10199, Tp57577_TGAC_v2_gene10243, Tp57577_TGAC_v2_gene10258, Tp57577_TGAC_v2_gene10316, Tp57577_TGAC_v2_gene10361, Tp57577_TGAC_v2_gene1045, Tp57577_TGAC_v2_gene1058, Tp57577_TGAC_v2_gene10755, Tp57577_TGAC_v2_gene10808, Tp57577_TGAC_v2_gene10859, Tp57577_TGAC_v2_gene10923, Tp57577_TGAC_v2_gene11013, Tp57577_TGAC_v2_gene11039, Tp57577_TGAC_v2_gene11297, Tp57577_TGAC_v2_gene11315, Tp57577_TGAC_v2_gene11326, Tp57577_TGAC_v2_gene11450, Tp57577_TGAC_v2_gene11579, Tp57577_TGAC_v2_gene11596, Tp57577_TGAC_v2_gene11605, Tp57577_TGAC_v2_gene11913,
Tp57577_TGAC_v2_gene11991, Tp57577_TGAC_v2_gene12008, Tp57577_TGAC_v2_gene12096, Tp57577_TGAC_v2_gene12100, Tp57577_TGAC_v2_gene1220, Tp57577_TGAC_v2_gene12268, Tp57577_TGAC_v2_gene12357, Tp57577_TGAC_v2_gene12446, Tp57577_TGAC_v2_gene12466, Tp57577_TGAC_v2_gene12662, Tp57577_TGAC_v2_gene12700, Tp57577_TGAC_v2_gene12771, Tp57577_TGAC_v2_gene12916, Tp57577_TGAC_v2_gene12968, Tp57577_TGAC_v2_gene1300, Tp57577_TGAC_v2_gene13069, Tp57577_TGAC_v2_gene13169, Tp57577_TGAC_v2_gene13203, Tp57577_TGAC_v2_gene13244, Tp57577_TGAC_v2_gene13440, Tp57577_TGAC_v2_gene13529, Tp57577_TGAC_v2_gene13591, Tp57577_TGAC_v2_gene13752, Tp57577_TGAC_v2_gene13820, Tp57577_TGAC_v2_gene13825,
Tp57577_TGAC_v2_gene14080, Tp57577_TGAC_v2_gene14197, Tp57577_TGAC_v2_gene14328, Tp57577_TGAC_v2_gene14391, Tp57577_TGAC_v2_gene14529, Tp57577_TGAC_v2_gene14557, Tp57577_TGAC_v2_gene14593, Tp57577_TGAC_v2_gene14635, Tp57577_TGAC_v2_gene14702, Tp57577_TGAC_v2_gene14850, Tp57577_TGAC_v2_gene14851, Tp57577_TGAC_v2_gene14876, Tp57577_TGAC_v2_gene149, Tp57577_TGAC_v2_gene14980, Tp57577_TGAC_v2_gene15156, Tp57577_TGAC_v2_gene15189, Tp57577_TGAC_v2_gene15226, Tp57577_TGAC_v2_gene15360, Tp57577_TGAC_v2_gene15383, Tp57577_TGAC_v2_gene15395, Tp57577_TGAC_v2_gene15412, Tp57577_TGAC_v2_gene15470, Tp57577_TGAC_v2_gene15549, Tp57577_TGAC_v2_gene15725, Tp57577_TGAC_v2_gene15807,
Tp57577_TGAC_v2_gene1589, Tp57577_TGAC_v2_gene15928, Tp57577_TGAC_v2_gene16027, Tp57577_TGAC_v2_gene16065, Tp57577_TGAC_v2_gene16074, Tp57577_TGAC_v2_gene16424, Tp57577_TGAC_v2_gene16473, Tp57577_TGAC_v2_gene16493, Tp57577_TGAC_v2_gene16536, Tp57577_TGAC_v2_gene16544, Tp57577_TGAC_v2_gene16548, Tp57577_TGAC_v2_gene16634, Tp57577_TGAC_v2_gene16670, Tp57577_TGAC_v2_gene16792, Tp57577_TGAC_v2_gene16878, Tp57577_TGAC_v2_gene16888, Tp57577_TGAC_v2_gene16901, Tp57577_TGAC_v2_gene16917, Tp57577_TGAC_v2_gene16993, Tp57577_TGAC_v2_gene17123, Tp57577_TGAC_v2_gene1727, Tp57577_TGAC_v2_gene17447, Tp57577_TGAC_v2_gene17481, Tp57577_TGAC_v2_gene17493, Tp57577_TGAC_v2_gene17596,
Tp57577_TGAC_v2_gene17615, Tp57577_TGAC_v2_gene17865, Tp57577_TGAC_v2_gene1794, Tp57577_TGAC_v2_gene1813, Tp57577_TGAC_v2_gene18186, Tp57577_TGAC_v2_gene18234, Tp57577_TGAC_v2_gene18466, Tp57577_TGAC_v2_gene18521, Tp57577_TGAC_v2_gene18533, Tp57577_TGAC_v2_gene18706, Tp57577_TGAC_v2_gene18711, Tp57577_TGAC_v2_gene18712, Tp57577_TGAC_v2_gene1872, Tp57577_TGAC_v2_gene18820, Tp57577_TGAC_v2_gene18832, Tp57577_TGAC_v2_gene19068, Tp57577_TGAC_v2_gene1910, Tp57577_TGAC_v2_gene1913, Tp57577_TGAC_v2_gene19135, Tp57577_TGAC_v2_gene19141, Tp57577_TGAC_v2_gene19299, Tp57577_TGAC_v2_gene19366, Tp57577_TGAC_v2_gene1964, Tp57577_TGAC_v2_gene1966, Tp57577_TGAC_v2_gene19717,
Tp57577_TGAC_v2_gene19766, Tp57577_TGAC_v2_gene19888, Tp57577_TGAC_v2_gene19937, Tp57577_TGAC_v2_gene19998, Tp57577_TGAC_v2_gene20130, Tp57577_TGAC_v2_gene20147, Tp57577_TGAC_v2_gene20271, Tp57577_TGAC_v2_gene20272, Tp57577_TGAC_v2_gene20282, Tp57577_TGAC_v2_gene20363, Tp57577_TGAC_v2_gene20469, Tp57577_TGAC_v2_gene20474, Tp57577_TGAC_v2_gene20534, Tp57577_TGAC_v2_gene20550, Tp57577_TGAC_v2_gene20801, Tp57577_TGAC_v2_gene20888, Tp57577_TGAC_v2_gene20962, Tp57577_TGAC_v2_gene21011, Tp57577_TGAC_v2_gene21131, Tp57577_TGAC_v2_gene21265, Tp57577_TGAC_v2_gene21273, Tp57577_TGAC_v2_gene21359, Tp57577_TGAC_v2_gene21367, Tp57577_TGAC_v2_gene21378, Tp57577_TGAC_v2_gene21455,
Tp57577_TGAC_v2_gene21457, Tp57577_TGAC_v2_gene21476, Tp57577_TGAC_v2_gene21592, Tp57577_TGAC_v2_gene21625, Tp57577_TGAC_v2_gene2172, Tp57577_TGAC_v2_gene21857, Tp57577_TGAC_v2_gene21936, Tp57577_TGAC_v2_gene22012, Tp57577_TGAC_v2_gene22038, Tp57577_TGAC_v2_gene22092, Tp57577_TGAC_v2_gene22156, Tp57577_TGAC_v2_gene22354, Tp57577_TGAC_v2_gene22573, Tp57577_TGAC_v2_gene22637, Tp57577_TGAC_v2_gene22968, Tp57577_TGAC_v2_gene22982, Tp57577_TGAC_v2_gene23067, Tp57577_TGAC_v2_gene23086, Tp57577_TGAC_v2_gene23346, Tp57577_TGAC_v2_gene23418, Tp57577_TGAC_v2_gene23675, Tp57577_TGAC_v2_gene23753, Tp57577_TGAC_v2_gene2376, Tp57577_TGAC_v2_gene23791, Tp57577_TGAC_v2_gene23872,
Tp57577_TGAC_v2_gene23943, Tp57577_TGAC_v2_gene23969, Tp57577_TGAC_v2_gene23985, Tp57577_TGAC_v2_gene23992, Tp57577_TGAC_v2_gene23997, Tp57577_TGAC_v2_gene24002, Tp57577_TGAC_v2_gene24056, Tp57577_TGAC_v2_gene2416, Tp57577_TGAC_v2_gene24255, Tp57577_TGAC_v2_gene24332, Tp57577_TGAC_v2_gene24437, Tp57577_TGAC_v2_gene24531, Tp57577_TGAC_v2_gene24728, Tp57577_TGAC_v2_gene2477, Tp57577_TGAC_v2_gene24927, Tp57577_TGAC_v2_gene24986, Tp57577_TGAC_v2_gene25047, Tp57577_TGAC_v2_gene25048, Tp57577_TGAC_v2_gene25090, Tp57577_TGAC_v2_gene25098, Tp57577_TGAC_v2_gene25300, Tp57577_TGAC_v2_gene25519, Tp57577_TGAC_v2_gene25687, Tp57577_TGAC_v2_gene25700, Tp57577_TGAC_v2_gene25704,
Tp57577_TGAC_v2_gene25721, Tp57577_TGAC_v2_gene25743, Tp57577_TGAC_v2_gene25790, Tp57577_TGAC_v2_gene25796, Tp57577_TGAC_v2_gene25933, Tp57577_TGAC_v2_gene25934, Tp57577_TGAC_v2_gene26290, Tp57577_TGAC_v2_gene26301, Tp57577_TGAC_v2_gene26364, Tp57577_TGAC_v2_gene26407, Tp57577_TGAC_v2_gene26438, Tp57577_TGAC_v2_gene26521, Tp57577_TGAC_v2_gene26552, Tp57577_TGAC_v2_gene26553, Tp57577_TGAC_v2_gene26567, Tp57577_TGAC_v2_gene26619, Tp57577_TGAC_v2_gene26760, Tp57577_TGAC_v2_gene26860, Tp57577_TGAC_v2_gene26936, Tp57577_TGAC_v2_gene27013, Tp57577_TGAC_v2_gene27029, Tp57577_TGAC_v2_gene27099, Tp57577_TGAC_v2_gene2711, Tp57577_TGAC_v2_gene27167, Tp57577_TGAC_v2_gene27313,
Tp57577_TGAC_v2_gene27314, Tp57577_TGAC_v2_gene27316, Tp57577_TGAC_v2_gene27380, Tp57577_TGAC_v2_gene27398, Tp57577_TGAC_v2_gene27400, Tp57577_TGAC_v2_gene27620, Tp57577_TGAC_v2_gene27631, Tp57577_TGAC_v2_gene27691, Tp57577_TGAC_v2_gene27866, Tp57577_TGAC_v2_gene2795, Tp57577_TGAC_v2_gene27968, Tp57577_TGAC_v2_gene27998, Tp57577_TGAC_v2_gene28026, Tp57577_TGAC_v2_gene28029, Tp57577_TGAC_v2_gene28156, Tp57577_TGAC_v2_gene28183, Tp57577_TGAC_v2_gene282, Tp57577_TGAC_v2_gene28239, Tp57577_TGAC_v2_gene28385, Tp57577_TGAC_v2_gene28386, Tp57577_TGAC_v2_gene28421, Tp57577_TGAC_v2_gene28434, Tp57577_TGAC_v2_gene28453, Tp57577_TGAC_v2_gene28591, Tp57577_TGAC_v2_gene28794,
Tp57577_TGAC_v2_gene28798, Tp57577_TGAC_v2_gene29047, Tp57577_TGAC_v2_gene29167, Tp57577_TGAC_v2_gene29172, Tp57577_TGAC_v2_gene29558, Tp57577_TGAC_v2_gene29585, Tp57577_TGAC_v2_gene29823, Tp57577_TGAC_v2_gene2986, Tp57577_TGAC_v2_gene29875, Tp57577_TGAC_v2_gene29887, Tp57577_TGAC_v2_gene30018, Tp57577_TGAC_v2_gene30173, Tp57577_TGAC_v2_gene30542, Tp57577_TGAC_v2_gene30562, Tp57577_TGAC_v2_gene30717, Tp57577_TGAC_v2_gene30723, Tp57577_TGAC_v2_gene30788, Tp57577_TGAC_v2_gene30844, Tp57577_TGAC_v2_gene30956, Tp57577_TGAC_v2_gene30982, Tp57577_TGAC_v2_gene30988, Tp57577_TGAC_v2_gene31042, Tp57577_TGAC_v2_gene31147, Tp57577_TGAC_v2_gene31238, Tp57577_TGAC_v2_gene31254,
Tp57577_TGAC_v2_gene31263, Tp57577_TGAC_v2_gene31395, Tp57577_TGAC_v2_gene31447, Tp57577_TGAC_v2_gene31454, Tp57577_TGAC_v2_gene31472, Tp57577_TGAC_v2_gene31473, Tp57577_TGAC_v2_gene31483, Tp57577_TGAC_v2_gene31553, Tp57577_TGAC_v2_gene31888, Tp57577_TGAC_v2_gene31926, Tp57577_TGAC_v2_gene31973, Tp57577_TGAC_v2_gene32000, Tp57577_TGAC_v2_gene32315, Tp57577_TGAC_v2_gene32324, Tp57577_TGAC_v2_gene32363, Tp57577_TGAC_v2_gene32393, Tp57577_TGAC_v2_gene32530, Tp57577_TGAC_v2_gene32571, Tp57577_TGAC_v2_gene326, Tp57577_TGAC_v2_gene32625, Tp57577_TGAC_v2_gene32774, Tp57577_TGAC_v2_gene32789, Tp57577_TGAC_v2_gene33141, Tp57577_TGAC_v2_gene33445, Tp57577_TGAC_v2_gene33451,
Tp57577_TGAC_v2_gene33510, Tp57577_TGAC_v2_gene33529, Tp57577_TGAC_v2_gene33543, Tp57577_TGAC_v2_gene33629, Tp57577_TGAC_v2_gene33650, Tp57577_TGAC_v2_gene33799, Tp57577_TGAC_v2_gene33884, Tp57577_TGAC_v2_gene3405, Tp57577_TGAC_v2_gene34118, Tp57577_TGAC_v2_gene34382, Tp57577_TGAC_v2_gene34442, Tp57577_TGAC_v2_gene34707, Tp57577_TGAC_v2_gene34925, Tp57577_TGAC_v2_gene34931, Tp57577_TGAC_v2_gene34981, Tp57577_TGAC_v2_gene3503, Tp57577_TGAC_v2_gene35155, Tp57577_TGAC_v2_gene35338, Tp57577_TGAC_v2_gene35359, Tp57577_TGAC_v2_gene35399, Tp57577_TGAC_v2_gene35497, Tp57577_TGAC_v2_gene35756, Tp57577_TGAC_v2_gene35796, Tp57577_TGAC_v2_gene35820, Tp57577_TGAC_v2_gene35857,
Tp57577_TGAC_v2_gene35930, Tp57577_TGAC_v2_gene36171, Tp57577_TGAC_v2_gene36237, Tp57577_TGAC_v2_gene36336, Tp57577_TGAC_v2_gene36658, Tp57577_TGAC_v2_gene36691, Tp57577_TGAC_v2_gene36831, Tp57577_TGAC_v2_gene36870, Tp57577_TGAC_v2_gene369, Tp57577_TGAC_v2_gene36916, Tp57577_TGAC_v2_gene37157, Tp57577_TGAC_v2_gene37205, Tp57577_TGAC_v2_gene37369, Tp57577_TGAC_v2_gene3748, Tp57577_TGAC_v2_gene37511, Tp57577_TGAC_v2_gene37689, Tp57577_TGAC_v2_gene37806, Tp57577_TGAC_v2_gene3785, Tp57577_TGAC_v2_gene38256, Tp57577_TGAC_v2_gene38330, Tp57577_TGAC_v2_gene38383, Tp57577_TGAC_v2_gene38405, Tp57577_TGAC_v2_gene38577, Tp57577_TGAC_v2_gene38591, Tp57577_TGAC_v2_gene38643,
Tp57577_TGAC_v2_gene38702, Tp57577_TGAC_v2_gene38709, Tp57577_TGAC_v2_gene38710, Tp57577_TGAC_v2_gene38883, Tp57577_TGAC_v2_gene38910, Tp57577_TGAC_v2_gene38923, Tp57577_TGAC_v2_gene38935, Tp57577_TGAC_v2_gene39081, Tp57577_TGAC_v2_gene39087, Tp57577_TGAC_v2_gene39119, Tp57577_TGAC_v2_gene39149, Tp57577_TGAC_v2_gene39323, Tp57577_TGAC_v2_gene39349, Tp57577_TGAC_v2_gene39355, Tp57577_TGAC_v2_gene39703, Tp57577_TGAC_v2_gene39858, Tp57577_TGAC_v2_gene39928, Tp57577_TGAC_v2_gene3998, Tp57577_TGAC_v2_gene4004, Tp57577_TGAC_v2_gene40147, Tp57577_TGAC_v2_gene40202, Tp57577_TGAC_v2_gene40456, Tp57577_TGAC_v2_gene40497, Tp57577_TGAC_v2_gene40573, Tp57577_TGAC_v2_gene40678,
Tp57577_TGAC_v2_gene40695, Tp57577_TGAC_v2_gene40752, Tp57577_TGAC_v2_gene409, Tp57577_TGAC_v2_gene4148, Tp57577_TGAC_v2_gene4693, Tp57577_TGAC_v2_gene474, Tp57577_TGAC_v2_gene4754, Tp57577_TGAC_v2_gene4778, Tp57577_TGAC_v2_gene4956, Tp57577_TGAC_v2_gene5128, Tp57577_TGAC_v2_gene5141, Tp57577_TGAC_v2_gene5152, Tp57577_TGAC_v2_gene5242, Tp57577_TGAC_v2_gene556, Tp57577_TGAC_v2_gene5610, Tp57577_TGAC_v2_gene569, Tp57577_TGAC_v2_gene5707, Tp57577_TGAC_v2_gene5708, Tp57577_TGAC_v2_gene5952, Tp57577_TGAC_v2_gene6466, Tp57577_TGAC_v2_gene6497, Tp57577_TGAC_v2_gene660, Tp57577_TGAC_v2_gene6616, Tp57577_TGAC_v2_gene662, Tp57577_TGAC_v2_gene6651,
Tp57577_TGAC_v2_gene6657, Tp57577_TGAC_v2_gene6692, Tp57577_TGAC_v2_gene6712, Tp57577_TGAC_v2_gene6759, Tp57577_TGAC_v2_gene6789, Tp57577_TGAC_v2_gene6817, Tp57577_TGAC_v2_gene6997, Tp57577_TGAC_v2_gene7031, Tp57577_TGAC_v2_gene7108, Tp57577_TGAC_v2_gene7113, Tp57577_TGAC_v2_gene7140, Tp57577_TGAC_v2_gene7150, Tp57577_TGAC_v2_gene7182, Tp57577_TGAC_v2_gene7288, Tp57577_TGAC_v2_gene7377, Tp57577_TGAC_v2_gene7728, Tp57577_TGAC_v2_gene7763, Tp57577_TGAC_v2_gene7788, Tp57577_TGAC_v2_gene8108, Tp57577_TGAC_v2_gene8162, Tp57577_TGAC_v2_gene8175, Tp57577_TGAC_v2_gene8236, Tp57577_TGAC_v2_gene8379, Tp57577_TGAC_v2_gene843, Tp57577_TGAC_v2_gene8449,
Tp57577_TGAC_v2_gene8509, Tp57577_TGAC_v2_gene8827, Tp57577_TGAC_v2_gene8838, Tp57577_TGAC_v2_gene9073, Tp57577_TGAC_v2_gene9104, Tp57577_TGAC_v2_gene9155, Tp57577_TGAC_v2_gene9353, Tp57577_TGAC_v2_gene9358, Tp57577_TGAC_v2_gene9362, Tp57577_TGAC_v2_gene9519, Tp57577_TGAC_v2_gene9577, Tp57577_TGAC_v2_gene9703, Tp57577_TGAC_v2_gene9813, Tp57577_TGAC_v2_gene990, Tp57577_TGAC_v2_gene991
